Valine, leucine and isoleucine degradation - Poeciliopsis prolifica (blackstripe livebearer)
KEGG pathway pprl00280
Organism: Poeciliopsis prolifica (blackstripe livebearer) (Eukaryotes > Animals > Fishes > other Teleostei)
Derived from the reference map by orthology, which does not show that the pathway is active here.
Class: Metabolism > Amino acid metabolism

Leucine degradation, leucine => acetoacetate + acetyl-CoA (module M00036, complete in this genome)
Step 1: L-Leucine <=> 4-Methyl-2-oxopentanoate. L-Leucine + 2-Oxoglutarate <=> 4-Methyl-2-oxopentanoate + L-Glutamate (R01090, EC 2.6.1.42). Catalysed by branched-chain amino acid aminotransferase: bcat2 (129373745).
Step 2: 4-Methyl-2-oxopentanoate + Enzyme N6-(lipoyl)lysine => [Dihydrolipoyllysine-residue (2-methylpropanoyl)transferase] S-(3-methylbutanoyl)dihydrolipoyllysine. 4-Methyl-2-oxopentanoate + Thiamin diphosphate <=> 3-Methyl-1-hydroxybutyl-ThPP + CO2 (R07601, EC 1.2.4.4). Catalysed by 2-oxoisovalerate dehydrogenase E1 component subunit alpha: bckdha (129359212); 2-oxoisovalerate dehydrogenase E1 component subunit beta: bckdhb (129367648). Then: 3-Methyl-1-hydroxybutyl-ThPP + Enzyme N6-(lipoyl)lysine <=> [Dihydrolipoyllysine-residue (2-methylpropanoyl)transferase] S-(3-methylbutanoyl)dihydrolipoyllysine + Thiamin diphosphate (R07602, EC 1.2.4.4). Catalysed by 2-oxoisovalerate dehydrogenase E1 component subunit alpha: bckdha; 2-oxoisovalerate dehydrogenase E1 component subunit beta: bckdhb.
Step 3: [Dihydrolipoyllysine-residue (2-methylpropanoyl)transferase] S-(3-methylbutanoyl)dihydrolipoyllysine => 3-Methylbutanoyl-CoA + Enzyme N6-(dihydrolipoyl)lysine. 3-Methylbutanoyl-CoA + Enzyme N6-(dihydrolipoyl)lysine <=> CoA + [Dihydrolipoyllysine-residue (2-methylpropanoyl)transferase] S-(3-methylbutanoyl)dihydrolipoyllysine (R04097, EC 2.3.1.168). Catalysed by 2-oxoisovalerate dehydrogenase E2 component (dihydrolipoyl transacylase): dbt (129369642).
Step 4: Enzyme N6-(dihydrolipoyl)lysine => Enzyme N6-(lipoyl)lysine. Enzyme N6-(dihydrolipoyl)lysine + NAD+ <=> Enzyme N6-(lipoyl)lysine + NADH + H+ (R07618, EC 1.8.1.4). Catalysed by dihydrolipoyl dehydrogenase: dldh (129353400).
Step 5: From the product of step 3: 3-Methylbutanoyl-CoA => 3-Methylcrotonyl-CoA. 3-Methylbutanoyl-CoA + FAD <=> 3-Methylcrotonyl-CoA + FADH2 (R04095, EC 1.3.8.4, 1.3.8.7). Catalysed by acyl-CoA dehydrogenase: acadm (129378080); isovaleryl-CoA dehydrogenase: ivd (129374816).
Step 6: 3-Methylcrotonyl-CoA => 3-Methylglutaconyl-CoA. ATP + 3-Methylcrotonyl-CoA + HCO3- <=> ADP + Orthophosphate + 3-Methylglutaconyl-CoA (R04138, EC 6.4.1.4). Catalysed by 3-methylcrotonyl-CoA carboxylase alpha subunit: mccc1 (129378148); 3-methylcrotonyl-CoA carboxylase beta subunit: si:ch211-198n5.11 (129351666), mccc2 (129365875).
Step 7: 3-Methylglutaconyl-CoA <=> (S)-3-Hydroxy-3-methylglutaryl-CoA. (S)-3-Hydroxy-3-methylglutaryl-CoA <=> 3-Methylglutaconyl-CoA + H2O (R02085, EC 4.2.1.18). Catalysed by methylglutaconyl-CoA hydratase: auh (129355350).
Step 8: (S)-3-Hydroxy-3-methylglutaryl-CoA => Acetoacetate. (S)-3-Hydroxy-3-methylglutaryl-CoA <=> Acetyl-CoA + Acetoacetate (R01360, EC 4.1.3.4). Catalysed by hydroxymethylglutaryl-CoA lyase: hmgcll1 (129360081), hmgcl (129365153).

Propanoyl-CoA metabolism, propanoyl-CoA => succinyl-CoA (module M00741, complete in this genome)
Step 1: Propanoyl-CoA => (S)-Methylmalonyl-CoA. ATP + Propanoyl-CoA + HCO3- <=> ADP + Orthophosphate + (S)-Methylmalonyl-CoA (R01859, EC 6.4.1.3). Catalysed by propionyl-CoA carboxylase alpha subunit: pcca (129356551); propionyl-CoA carboxylase beta subunit: pccb (129365274).
Step 2: (S)-Methylmalonyl-CoA <=> (R)-Methylmalonyl-CoA. (R)-Methylmalonyl-CoA <=> (S)-Methylmalonyl-CoA (R02765, EC 5.1.99.1). Catalysed by methylmalonyl-CoA/ethylmalonyl-CoA epimerase: mcee (129369447).
Step 3: (R)-Methylmalonyl-CoA <=> Succinyl-CoA (R00833, EC 5.4.99.2). Catalysed by methylmalonyl-CoA mutase: mmut (129368961).

Further reactions
  3-Methyl-2-oxobutanoic acid + Thiamin diphosphate => 2-Methyl-1-hydroxypropyl-ThPP. 3-Methyl-2-oxobutanoic acid + Thiamin diphosphate <=> 2-Methyl-1-hydroxypropyl-ThPP + CO2 (R07599, EC 1.2.4.4). Catalysed by 2-oxoisovalerate dehydrogenase E1 component subunit alpha: bckdha; 2-oxoisovalerate dehydrogenase E1 component subunit beta: bckdhb.
  2-Methyl-1-hydroxypropyl-ThPP + Enzyme N6-(lipoyl)lysine <=> [Dihydrolipoyllysine-residue (2-methylpropanoyl)transferase] S-(2-methylpropanoyl)dihydrolipoyllysine + Thiamin diphosphate (R07600, EC 1.2.4.4). Catalysed by 2-oxoisovalerate dehydrogenase E1 component subunit alpha: bckdha; 2-oxoisovalerate dehydrogenase E1 component subunit beta: bckdhb.
  (S)-3-Methyl-2-oxopentanoic acid + Thiamin diphosphate => 2-Methyl-1-hydroxybutyl-ThPP. (S)-3-Methyl-2-oxopentanoic acid + Thiamin diphosphate <=> 2-Methyl-1-hydroxybutyl-ThPP + CO2 (R07603, EC 1.2.4.4). Catalysed by 2-oxoisovalerate dehydrogenase E1 component subunit alpha: bckdha; 2-oxoisovalerate dehydrogenase E1 component subunit beta: bckdhb.
  Enzyme N6-(lipoyl)lysine + 2-Methyl-1-hydroxybutyl-ThPP => [Dihydrolipoyllysine-residue (2-methylpropanoyl)transferase] S-(2-methylbutanoyl)dihydrolipoyllysine + Thiamin diphosphate. 2-Methyl-1-hydroxybutyl-ThPP + Enzyme N6-(lipoyl)lysine <=> [Dihydrolipoyllysine-residue (2-methylpropanoyl)transferase] S-(2-methylbutanoyl)dihydrolipoyllysine + Thiamin diphosphate (R07604, EC 1.2.4.4). Catalysed by 2-oxoisovalerate dehydrogenase E1 component subunit alpha: bckdha; 2-oxoisovalerate dehydrogenase E1 component subunit beta: bckdhb.
  [Dihydrolipoyllysine-residue (2-methylpropanoyl)transferase] S-(2-methylbutanoyl)dihydrolipoyllysine => (S)-2-Methylbutanoyl-CoA + Enzyme N6-(dihydrolipoyl)lysine. (S)-2-Methylbutanoyl-CoA + Enzyme N6-(dihydrolipoyl)lysine <=> CoA + [Dihydrolipoyllysine-residue (2-methylpropanoyl)transferase] S-(2-methylbutanoyl)dihydrolipoyllysine (R03174, EC 2.3.1.168). Catalysed by 2-oxoisovalerate dehydrogenase E2 component (dihydrolipoyl transacylase): dbt.
  (S)-2-Methylbutanoyl-CoA => 2-Methylbut-2-enoyl-CoA. (S)-2-Methylbutanoyl-CoA + Acceptor <=> 2-Methylbut-2-enoyl-CoA + Reduced acceptor (R03172, EC 1.3.8.1, 1.3.8.5, 1.3.8.7). Catalysed by butyryl-CoA dehydrogenase: acads (129379774); acyl-CoA dehydrogenase: acadm; short-chain 2-methylacyl-CoA dehydrogenase: acadsb (129368356).
  2-Methylbut-2-enoyl-CoA => (2S,3S)-3-Hydroxy-2-methylbutanoyl-CoA. (2S,3S)-3-Hydroxy-2-methylbutanoyl-CoA <=> 2-Methylbut-2-enoyl-CoA + H2O (R04204, EC 4.2.1.17). Catalysed by enoyl-CoA hydratase: echs1 (129360088); enoyl-CoA hydratase / 3-hydroxyacyl-CoA dehydrogenase / 3,2-trans-enoyl-CoA isomerase: ehhadh (129361486); enoyl-CoA hydratase / long-chain 3-hydroxyacyl-CoA dehydrogenase: hadhab (129365427).
  (2S,3S)-3-Hydroxy-2-methylbutanoyl-CoA <=> 2-Methylacetoacetyl-CoA. (2S,3S)-3-Hydroxy-2-methylbutanoyl-CoA + NAD+ <=> 2-Methylacetoacetyl-CoA + NADH + H+ (R04203, EC 1.1.1.178, 1.1.1.35). Catalysed by 3-hydroxyacyl-CoA dehydrogenase: hadh (129351127); enoyl-CoA hydratase / 3-hydroxyacyl-CoA dehydrogenase / 3,2-trans-enoyl-CoA isomerase: ehhadh; 3-hydroxyacyl-CoA dehydrogenase / 3-hydroxy-2-methylbutyryl-CoA dehydrogenase: hsd17b10 (129377107).
  2-Methylacetoacetyl-CoA => Propanoyl-CoA + Acetyl-CoA. Propanoyl-CoA + Acetyl-CoA <=> CoA + 2-Methylacetoacetyl-CoA (R00927, EC 2.3.1.16). Catalysed by acetyl-CoA acyltransferase 2: acaa2 (129366003); acetyl-CoA acyltransferase: hadhb (129375438); acetyl-CoA acyltransferase 1: 129357055.
  Acetyl-CoA <=> Acetoacetyl-CoA. 2 Acetyl-CoA <=> CoA + Acetoacetyl-CoA (R00238, EC 2.3.1.16, 2.3.1.9). Catalysed by acetyl-CoA C-acetyltransferase: acat2 (129352466), acat1 (129370736); acetyl-CoA acyltransferase 2: acaa2; acetyl-CoA acyltransferase: hadhb; acetyl-CoA acyltransferase 1: 129357055.
  Acetyl-CoA + Acetoacetyl-CoA => (S)-3-Hydroxy-3-methylglutaryl-CoA. (S)-3-Hydroxy-3-methylglutaryl-CoA + CoA <=> Acetyl-CoA + H2O + Acetoacetyl-CoA (R01978, EC 2.3.3.10). Catalysed by hydroxymethylglutaryl-CoA synthase: hmgcs1 (129379840).
  [Dihydrolipoyllysine-residue (2-methylpropanoyl)transferase] S-(2-methylpropanoyl)dihydrolipoyllysine => 2-Methylpropanoyl-CoA + Enzyme N6-(dihydrolipoyl)lysine. 2-Methylpropanoyl-CoA + Enzyme N6-(dihydrolipoyl)lysine <=> CoA + [Dihydrolipoyllysine-residue (2-methylpropanoyl)transferase] S-(2-methylpropanoyl)dihydrolipoyllysine (R02662, EC 2.3.1.168). Catalysed by 2-oxoisovalerate dehydrogenase E2 component (dihydrolipoyl transacylase): dbt.
  2-Methylpropanoyl-CoA => 2-Methylprop-2-enoyl-CoA. 2-Methylpropanoyl-CoA + Acceptor <=> 2-Methylprop-2-enoyl-CoA + Reduced acceptor (R02661, EC 1.3.8.1, 1.3.8.5, 1.3.8.7, 1.3.99.-). Catalysed by butyryl-CoA dehydrogenase: acads; acyl-CoA dehydrogenase: acadm; short-chain 2-methylacyl-CoA dehydrogenase: acadsb; isobutyryl-CoA dehydrogenase: acad8 (129369950).
  2-Methylprop-2-enoyl-CoA => (S)-3-Hydroxyisobutyryl-CoA. 2-Methylprop-2-enoyl-CoA + H2O <=> (S)-3-Hydroxyisobutyryl-CoA (R04224, EC 4.2.1.17). Catalysed by enoyl-CoA hydratase: echs1; enoyl-CoA hydratase / 3-hydroxyacyl-CoA dehydrogenase / 3,2-trans-enoyl-CoA isomerase: ehhadh; enoyl-CoA hydratase / long-chain 3-hydroxyacyl-CoA dehydrogenase: hadhab.
  (S)-3-Hydroxyisobutyrate <=> (S)-Methylmalonate semialdehyde. (S)-3-Hydroxyisobutyrate + NAD+ <=> (S)-Methylmalonate semialdehyde + NADH + H+ (R05066, EC 1.1.1.31). Catalysed by 3-hydroxyisobutyrate dehydrogenase: hibadhb (129371539), hibadha (129378594).
  (S)-Methylmalonate semialdehyde => Methylmalonate. (S)-Methylmalonate semialdehyde + NAD+ + H2O <=> Methylmalonate + NADH + H+ (R03869, EC 1.2.1.3). Catalysed by aldehyde dehydrogenase (NAD+): 129353754, aldh16a1 (129363190), 129369842, aldh3a2b (129373648); aldehyde dehydrogenase family 9 member A1: aldh9a1b (129362015), aldh9a1a.1 (129379695); aldehyde dehydrogenase family 7 member A1: aldh7a1 (129373137).
  Methylmalonate => (R)-Methylmalonyl-CoA. Methylmalonate + CoA + ATP <=> (R)-Methylmalonyl-CoA + AMP + Diphosphate (R03383, EC 6.2.1.-). Catalysed by malonyl-CoA/methylmalonyl-CoA synthetase: acsf3 (129369656).
  (S)-Methylmalonate semialdehyde => Methylmalonate. Methylmalonate + Hydrogen peroxide <=> (S)-Methylmalonate semialdehyde + Oxygen + H2O (R03871, EC 1.2.3.1). Catalysed by aldehyde oxidase: aox6 (129353469).
  3-Methylcrotonyl-CoA <=> 3-Hydroxyisovaleryl-CoA. 3-Hydroxyisovaleryl-CoA <=> 3-Methylcrotonyl-CoA + H2O (R04137, EC 4.2.1.17). Catalysed by enoyl-CoA hydratase: echs1; enoyl-CoA hydratase / 3-hydroxyacyl-CoA dehydrogenase / 3,2-trans-enoyl-CoA isomerase: ehhadh; enoyl-CoA hydratase / long-chain 3-hydroxyacyl-CoA dehydrogenase: hadhab.
  Acetoacetate <=> Acetoacetyl-CoA. Succinyl-CoA + Acetoacetate <=> Succinate + Acetoacetyl-CoA (R00410, EC 2.8.3.5). Catalysed by 3-oxoacid CoA-transferase: oxct1a (129365981).
  Acetoacetate => Acetoacetyl-CoA. ATP + Acetoacetate + CoA <=> AMP + Diphosphate + Acetoacetyl-CoA (R01357, EC 6.2.1.16). Catalysed by acetoacetyl-CoA synthetase: aacs (129366132).
  L-Valine <=> 3-Methyl-2-oxobutanoic acid. L-Valine + 2-Oxoglutarate <=> 3-Methyl-2-oxobutanoic acid + L-Glutamate (R01214, EC 2.6.1.42). Catalysed by branched-chain amino acid aminotransferase: bcat2.
  (R)-3-Amino-2-methylpropanoate <=> 2-Methyl-3-oxopropanoate. (R)-3-Amino-2-methylpropanoate + Pyruvate <=> 2-Methyl-3-oxopropanoate + L-Alanine (R02050, EC 2.6.1.40). Catalysed by alanine-glyoxylate transaminase / (R)-3-amino-2-methylpropionate-pyruvate transaminase: agxt2 (129366531).
  2-Methyl-3-oxopropanoate => Propanoyl-CoA. 2-Methyl-3-oxopropanoate + CoA + NAD+ <=> Propanoyl-CoA + CO2 + NADH + H+ (R00922, EC 1.2.1.27). Catalysed by malonate-semialdehyde dehydrogenase (acetylating) / methylmalonate-semialdehyde dehydrogenase: aldh6a1 (129365530), 129369028.
  L-Isoleucine => (S)-3-Methyl-2-oxopentanoic acid. L-Isoleucine + H2O + Oxygen <=> (S)-3-Methyl-2-oxopentanoic acid + Ammonia + Hydrogen peroxide (R02197, EC 1.4.3.2). Catalysed by L-amino-acid oxidase: 129351402, il4i1 (129355706), 129376638.
  L-Isoleucine <=> (S)-3-Methyl-2-oxopentanoic acid. L-Isoleucine + 2-Oxoglutarate <=> (S)-3-Methyl-2-oxopentanoic acid + L-Glutamate (R02199, EC 2.6.1.42). Catalysed by branched-chain amino acid aminotransferase: bcat2.
  L-3-Aminoisobutanoate <=> (S)-Methylmalonate semialdehyde. L-3-Aminoisobutanoate + 2-Oxoglutarate <=> (S)-Methylmalonate semialdehyde + L-Glutamate (R04188, EC 2.6.1.22). Catalysed by 4-aminobutyrate aminotransferase / (S)-3-amino-2-methylpropionate transaminase: abat (129363873).

Modules complete in this genome
  Leucine degradation, leucine => acetoacetate + acetyl-CoA (M00036)
  Propanoyl-CoA metabolism, propanoyl-CoA => succinyl-CoA (M00741)
